# SPP1
Organism: Homo sapiens
Modification: phosphorylation
Evidence: text mining, prediction, high-throughput screens or automatic expansion of pathway diagrams; not curated as such by hand; the effect may be indirect
Protein name: Osteopontin

Proteins and sites reported downstream:
CTNNB1: Ser552 [REACH; PMID 19850036]; Ser675 [REACH, Sparser; PMID 29415992]
GSK3B: Ser9 [Sparser; PMID 19850036]
MTOR: Ser2448 [REACH, Sparser; PMID 20459645, 29580029]
PTK2: Tyr397 [REACH; PMID 18996613]
RAF1: Ser259 [REACH; PMID 20868520]; Ser338 [REACH, RLIMS-P; PMID 20868520]
RELA: Ser536 [Sparser; PMID 18996613]
RPS6KB1: Thr412 [Sparser; PMID 25754021]; Thr444 [REACH; PMID 20459645]; Ser447 [REACH; PMID 20459645]
TFRC: Ser7 [REACH; PMID 31816901]